Organism: Cyanidioschyzon merolae
Source: MapMan bin assignment (Mercator4 X4, Ensembl Plants 39)

Genes assigned to this bin (1):
- CYME_CMQ252C (nitrilase)

MapMan bin: Amino acid metabolism > biosynthesis > aspartate family > asparagine > omega-amidase
Identifier: 4.1.2.1.4
Parent bin: Amino acid metabolism > biosynthesis > aspartate family > asparagine
